Pathway: Cysteine and methionine metabolism - Mycolicibacterium boenickei
KEGG pathway mbok00270
Organism: Mycolicibacterium boenickei (Prokaryotes > Bacteria > Actinomycetota > Mycolicibacterium)
The steps and any description are KEGG's general ones. This genome's genes are matched to them by orthology.
Class: Metabolism > Amino acid metabolism

Cysteine and methionine are sulfur-containing amino acids. Cysteine is synthesized from serine through different pathways in different organism groups. In bacteria and plants, cysteine is converted from serine (via acetylserine) by transfer of hydrogen sulfide. In animals, methionine-derived homocysteine is used as sulfur source and its condensation product with serine (cystathionine) is converted to cysteine. Cysteine is metabolized to pyruvate in multiple routes. Methionine is an essential amino acid, which animals cannot synthesize. In bacteria and plants, methionine is synthesized from aspartate. S-Adenosylmethionine (SAM), synthesized from methionine and ATP, is a methyl group donor in many important transfer reactions including DNA methylation for regulation of gene expression. SAM may also be used to regenerate methionine in the methionine salvage pathway.

Cysteine biosynthesis, homocysteine + serine => cysteine (module M00338, complete in this genome)
1) L-Serine + L-Homocysteine => L-Cystathionine. L-Serine + L-Homocysteine <=> L-Cystathionine + H2O (R01290, EC 4.2.1.22). Catalysed by cystathionine beta-synthase: MBOE_26840.
2) L-Cystathionine <=> L-Cysteine. L-Cystathionine + H2O <=> L-Cysteine + Ammonia + 2-Oxobutanoate (R01001, EC 4.4.1.1). Catalysed by cystathionine gamma-lyase: MBOE_51500.

Methionine biosynthesis, aspartate => homoserine => methionine (module M00017, partly present)
1) L-Aspartate => 4-Phospho-L-aspartate. ATP + L-Aspartate <=> ADP + 4-Phospho-L-aspartate (R00480, EC 2.7.2.4). Catalysed by aspartate kinase: ask (MBOE_07430).
2) 4-Phospho-L-aspartate => L-Aspartate 4-semialdehyde. L-Aspartate 4-semialdehyde + Orthophosphate + NADP+ <=> 4-Phospho-L-aspartate + NADPH + H+ (R02291, EC 1.2.1.11). Catalysed by aspartate-semialdehyde dehydrogenase: asd (MBOE_07420).
3) L-Aspartate 4-semialdehyde <=> L-Homoserine. L-Homoserine + NAD+ <=> L-Aspartate 4-semialdehyde + NADH + H+ (R01773, EC 1.1.1.3). Catalysed by homoserine dehydrogenase: MBOE_30220. Alternatively: L-Homoserine + NADP+ <=> L-Aspartate 4-semialdehyde + NADPH + H+ (R01775, EC 1.1.1.3). Catalysed by homoserine dehydrogenase: MBOE_30220.
4) L-Homoserine <=> O-Succinyl-L-homoserine. Succinyl-CoA + L-Homoserine <=> CoA + O-Succinyl-L-homoserine (R01777, EC 2.3.1.46). Catalysed by homoserine O-acetyltransferase/O-succinyltransferase: metX (MBOE_57520).
5) O-Succinyl-L-homoserine => L-Cystathionine. O-Succinyl-L-homoserine + L-Cysteine <=> L-Cystathionine + Succinate (R03260, EC 2.5.1.48). Catalysed by cystathionine gamma-synthase: MBOE_26870.
6) From the product of step 3: L-Homoserine => O-Phospho-L-homoserine. ATP + L-Homoserine <=> ADP + O-Phospho-L-homoserine (R01771, EC 2.7.1.39). Catalysed by homoserine kinase: thrB (MBOE_30240).
7) O-Phospho-L-homoserine => L-Cystathionine. Reaction R13363. No gene is listed for this step.
8) L-Cystathionine => L-Homocysteine. Reaction R01286. No gene is listed for this step.
9) L-Homocysteine => L-Methionine. 5-Methyltetrahydrofolate + L-Homocysteine <=> Tetrahydrofolate + L-Methionine (R00946, EC 2.1.1.13). Catalysed by 5-methyltetrahydrofolate--homocysteine methyltransferase: MBOE_37740. Alternatively: 5-Methyltetrahydropteroyltri-L-glutamate + L-Homocysteine <=> Tetrahydropteroyltri-L-glutamate + L-Methionine (R04405, EC 2.1.1.14). Catalysed by 5-methyltetrahydropteroyltriglutamate--homocysteine methyltransferase: metE (MBOE_32750).

Methionine degradation (module M00035, partly present)
1) L-Methionine => S-Adenosyl-L-methionine. Orthophosphate + Diphosphate + S-Adenosyl-L-methionine <=> ATP + L-Methionine + H2O (R00177, EC 2.5.1.6). Catalysed by S-adenosylmethionine synthetase: metK (MBOE_45880).
2) S-Adenosyl-L-methionine => S-Adenosyl-L-homocysteine. Reaction R04858. No gene is listed for this step.
3) S-Adenosyl-L-homocysteine => L-Homocysteine. S-Adenosyl-L-homocysteine + H2O <=> Adenosine + L-Homocysteine (R00192, EC 3.13.2.1). Catalysed by adenosylhomocysteinase: ahcY (MBOE_55840).
4) L-Serine + L-Homocysteine => L-Cystathionine. Reaction R01290 (MBOE_26840), as in step 1 of module M00338.

Further reactions
  5'-Methylthioadenosine => S-Methyl-5-thio-D-ribose 1-phosphate. 5'-Methylthioadenosine + Orthophosphate <=> Adenine + S-Methyl-5-thio-D-ribose 1-phosphate (R01402, EC 2.4.2.28). Catalysed by 5'-methylthioadenosine phosphorylase: mtnP (MBOE_02020); purine-nucleoside/S-methyl-5'-thioadenosine phosphorylase / adenosine deaminase: MBOE_37080.
  O-Acetyl-L-serine + Hydrogen sulfide => L-Cysteine. O-Acetyl-L-serine + Hydrogen sulfide <=> L-Cysteine + Acetate (R00897, EC 2.5.1.47). Catalysed by cysteine synthase: MBOE_06490.
  Methanethiol => L-Methionine. O-Acetyl-L-homoserine + Methanethiol <=> L-Methionine + Acetate (R00651, EC 2.5.1.49). Catalysed by O-acetylhomoserine (thiol)-lyase: MBOE_57510.
  L-Homoserine => O-Acetyl-L-homoserine. Acetyl-CoA + L-Homoserine <=> CoA + O-Acetyl-L-homoserine (R01776, EC 2.3.1.31). Catalysed by homoserine O-acetyltransferase/O-succinyltransferase: metX.
  O-Acetyl-L-homoserine => L-Homocysteine. O-Acetyl-L-homoserine + Hydrogen sulfide <=> L-Homocysteine + Acetate (R01287, EC 2.5.1.49). Catalysed by O-acetylhomoserine (thiol)-lyase: MBOE_57510.
  O-Acetyl-L-homoserine => L-Homocysteine. O-Acetyl-L-homoserine + Thiosulfate + Thioredoxin + H+ <=> L-Homocysteine + Sulfite + Thioredoxin disulfide + Acetate (R02026). Catalysed by cystathionine gamma-synthase: MBOE_26870; O-acetylhomoserine (thiol)-lyase: MBOE_57510.
  O-Acetyl-L-homoserine => L-Cystathionine. O-Acetyl-L-homoserine + L-Cysteine <=> L-Cystathionine + Acetate (R03217, EC 2.5.1.48). Catalysed by cystathionine gamma-synthase: MBOE_26870.
  O-Succinyl-L-homoserine => 2-Oxobutanoate. O-Succinyl-L-homoserine + H2O <=> 2-Oxobutanoate + Succinate + Ammonia (R00999, EC 2.5.1.48). Catalysed by cystathionine gamma-synthase: MBOE_26870.
  2-Oxobutanoate <=> (S)-2-Aminobutanoate. (S)-2-Aminobutanoate + 2-Oxoglutarate <=> 2-Oxobutanoate + L-Glutamate (R10991, EC 2.6.1.42). Catalysed by branched-chain amino acid aminotransferase: ilvE (MBOE_36520).
  (S)-2-Aminobutanoate => gamma-L-Glutamyl-L-2-aminobutyrate. ATP + L-Glutamate + (S)-2-Aminobutanoate <=> ADP + Orthophosphate + gamma-L-Glutamyl-L-2-aminobutyrate (R10993, EC 6.3.2.2). Catalysed by glutamate---cysteine ligase: egtA (MBOE_07360).
  O-Succinyl-L-homoserine => L-Homocysteine. O-Succinyl-L-homoserine + Hydrogen sulfide <=> L-Homocysteine + Succinate (R01288, EC 2.5.1.48, 2.5.1.-). Catalysed by cystathionine gamma-synthase: MBOE_26870; O-succinylhomoserine sulfhydrylase: metZ (MBOE_19140).
  L-Cysteine <=> Pyruvate. L-Cysteine + H2O <=> Hydrogen sulfide + Pyruvate + Ammonia (R00782, EC 4.4.1.1, 4.4.1.28). Catalysed by cystathionine gamma-lyase: MBOE_51500; L-cysteine desulfidase: MBOE_06490.
  3-Sulfino-L-alanine <=> L-Alanine + Sulfur dioxide (R00863, EC 4.1.1.12). Catalysed by aspartate 4-decarboxylase: asdA (MBOE_49860).
  Mercaptopyruvate => Pyruvate. Mercaptopyruvate + Thioredoxin <=> Hydrogen sulfide + Pyruvate + Thioredoxin disulfide (R03105, EC 2.8.1.2). Catalysed by thiosulfate/3-mercaptopyruvate sulfurtransferase: MBOE_21480, MBOE_43870, sseA (MBOE_56250).
  L-Cystine => Thiocysteine. L-Cystine + H2O <=> Pyruvate + Ammonia + Thiocysteine (R02408, EC 4.4.1.1). Catalysed by cystathionine gamma-lyase: MBOE_51500.
  L-Serine => Dehydroalanine. L-Serine <=> Dehydroalanine + H2O (R00590, EC 4.3.1.17). Catalysed by L-serine dehydratase: sdaA (MBOE_18450).
  O-Phospho-L-serine <=> 3-Phosphonooxypyruvate. O-Phospho-L-serine + 2-Oxoglutarate <=> 3-Phosphonooxypyruvate + L-Glutamate (R04173, EC 2.6.1.52). Catalysed by phosphoserine aminotransferase: serC (MBOE_22550).
  3-Phosphonooxypyruvate <=> 3-Phospho-D-glycerate. 3-Phospho-D-glycerate + NAD+ <=> 3-Phosphonooxypyruvate + NADH + H+ (R01513, EC 1.1.1.95). Catalysed by D-3-phosphoglycerate dehydrogenase / 2-oxoglutarate reductase: serA_2 (MBOE_51650).
  O-Phospho-L-serine => L-Cysteine. O-Phospho-L-serine + Hydrogen sulfide <=> L-Cysteine + Orthophosphate (R07274, EC 2.5.1.47). Catalysed by cysteine synthase: MBOE_06490.
  O-Phospho-L-serine => S-Sulfo-L-cysteine. O-Phospho-L-serine + Thiosulfate <=> S-Sulfo-L-cysteine + Orthophosphate (R12092, EC 2.8.5.1). Catalysed by S-sulfo-L-cysteine synthase (3-phospho-L-serine-dependent): cysK2 (MBOE_29480).
  (2R)-3-Sulfolactate <=> 3-Sulfopyruvate. (2R)-3-Sulfolactate + NAD+ <=> 3-Sulfopyruvate + NADH + H+ (R07136, EC 1.1.1.37). Catalysed by malate dehydrogenase: mdh (MBOE_56300).

Compounds on the reference map, across all species
S-Adenosyl-L-methionine; S-Adenosyl-L-homocysteine; Pyruvate; L-Alanine; L-Aspartate; Glutathione; Sulfate; L-Serine; L-Methionine; Sulfite; L-Cysteine; 2-Oxobutanoate; L-Homocysteine; 5'-Methylthioadenosine; 3-Phospho-D-glycerate; L-Homoserine; Hydrogen sulfide; Methanethiol; L-Aspartate 4-semialdehyde; L-Cystine; L-Cysteate; 3-Sulfino-L-alanine; D-Cysteine; Mercaptopyruvate; O-Acetyl-L-serine; O-Phospho-L-serine; O-Acetyl-L-homoserine; O-Succinyl-L-homoserine; S-Adenosylmethioninamine; 4-Methylthio-2-oxobutanoic acid; 1-Aminocyclopropane-1-carboxylate; L-Homocystine; Thiocysteine; Dehydroalanine; L-Cystathionine; (S)-2-Aminobutanoate; L-Methionine S-oxide; 4-Phospho-L-aspartate; 5-Methylthio-D-ribose; N-Formylmethionine; 3-Phosphonooxypyruvate; S-Inosyl-L-homocysteine; S-Ribosyl-L-homocysteine; S-Methyl-5-thio-D-ribose 1-phosphate; S-Methyl-5-thio-D-ribulose 1-phosphate; Nicotianamine; Aminoacyl-L-methionine; S-Glutathionyl-L-cysteine; 3-Sulfinylpyruvate; 3-Sulfopyruvate; 3-Mercaptolactate; S-Sulfo-L-cysteine; Ethylene; 3-(Methylthio)propanoate; Sulfur dioxide; 1-Deoxy-D-xylulose 5-phosphate; HSO3-; (S)-3-Sulfolactate; (2R)-3-Sulfolactate; 1,2-Dihydroxy-5-(methylthio)pent-1-en-3-one; 2,3-Diketo-5-methylthiopentyl-1-phosphate; 2-Hydroxy-3-keto-5-methylthiopentenyl-1-phosphate; N-Acyl-L-homoserine lactone; 5'-S-Methyl-5'-thioinosine; gamma-L-Glutamyl-L-2-aminobutyrate; Ophthalmate; S-Methyl-1-thio-D-xylulose 5-phosphate

Modules complete in this genome
  Cysteine biosynthesis, homocysteine + serine => cysteine (M00338)

Related pathways
  Glycolysis / Gluconeogenesis; Alanine, aspartate and glutamate metabolism; Glycine, serine and threonine metabolism; Valine, leucine and isoleucine biosynthesis; Taurine and hypotaurine metabolism; Glutathione metabolism; Pyruvate metabolism; Propanoate metabolism; Pantothenate and CoA biosynthesis; Terpenoid backbone biosynthesis; Sulfur metabolism
